Transport, Outer Membrane Porin in Planomicrobium flavidum S5 TSA 19
Subsystem of EMBL GEMs Planomicrobium flavidum S5 TSA 19, a genome-scale metabolic model of Planomicrobium flavidum S5 TSA 19. It holds 44 reactions.
The model file names no subsystems; reactions are grouped by the subsystem or pathway that their identifiers have in BiGG, VMH, KEGG or MetaCyc, so a group may be only a fragment of its pathway.

1. (R)-Propane-1,2-diol transport via diffusion (extracellular to periplasm) (12PPDRtex)
   (R)-Propane-1,2-diol [extracellular space] <-> (R)-Propane-1,2-diol [periplasm]

2. 23cAMP transport via diffusion (extracellular to periplasm) (23CAMPtex)
   2',3'-Cyclic AMP [extracellular space] <-> 2',3'-Cyclic AMP [periplasm]

3. 23cCMP transport via diffusion (extracellular to periplasm) (23CCMPtex)
   2',3'-Cyclic CMP [extracellular space] <-> 2',3'-Cyclic CMP [periplasm]

4. 23cGMP transport via diffusion (extracellular to periplasm) (23CGMPtex)
   2',3'-Cyclic GMP [extracellular space] <-> 2',3'-Cyclic GMP [periplasm]

5. 23cUMP transport via diffusion (extracellular to periplasm) (23CUMPtex)
   2',3'-Cyclic UMP [extracellular space] <-> 2',3'-Cyclic UMP [periplasm]

6. LalaDgluMdap (tripeptide) transport via diffusion (extracellular to periplasm) (3PEPTtex)
   L-alanine-D-glutamate-meso-2,6-diaminoheptanedioate [extracellular space] <-> L-alanine-D-glutamate-meso-2,6-diaminoheptanedioate [periplasm]

7. LalaDgluMdapDala (pentapeptide) transport via diffusion (extracellular to periplasm) (4PEPTtex)
   L-alanine-D-glutamate-meso-2,6-diaminoheptanedioate-D-alanine [extracellular space] <-> L-alanine-D-glutamate-meso-2,6-diaminoheptanedioate-D-alanine [periplasm]

8. 5-Dehydro-D-gluconate transport via diffusion (extracellular to periplasm) (5DGLCNtex)
   5-Dehydro-D-gluconate [extracellular space] <-> 5-Dehydro-D-gluconate [periplasm]

9. Acetoacetate transport via diffusion (extracellular to periplasm) (ACACtex)
   Acetoacetate [extracellular space] <-> Acetoacetate [periplasm]

10. D-alanyl-D-alanine (DalaDala) transport via diffusion (extracellular to periplasm) (ALAALAtex)
   D-Alanyl-D-alanine [extracellular space] <-> D-Alanyl-D-alanine [periplasm]

11. GlcNAc-anhMurNAc transport via diffusion (extracellular to periplasm) (ANHGMtex)
   N-Acetyl-D-glucosamine(anhydrous)N-Acetylmuramic acid [extracellular space] <-> N-Acetyl-D-glucosamine(anhydrous)N-Acetylmuramic acid [periplasm]

12. L-arginine transport via diffusion (extracellular to periplasm) (ARGtex)
   L-Arginine [extracellular space] <-> L-Arginine [periplasm]

13. Butyrate transport via diffusion (extracellular to periplasm) (BUTtex)
   Butyrate (n-C4:0) [extracellular space] <-> Butyrate (n-C4:0) [periplasm]

14. Cadmium (Cd+2) transport via diffusion (extracellular to periplasm) (CD2tex)
   Cadmium [extracellular space] <-> Cadmium [periplasm]

15. L-Cysteinylglycine transport via diffusion (extracellular to periplasm) (CGLYtex)
   Cys-Gly [extracellular space] <-> Cys-Gly [periplasm]

16. Cobalt (Co+2) transport via diffusion (extracellular to periplasm) (COBALT2tex)
   Co2+ [extracellular space] <-> Co2+ [periplasm]

17. Copper (Cu+2) transport via diffusion (extracellular to periplasm) (CU2tex)
   Cu2+ [extracellular space] <-> Cu2+ [periplasm]

18. Cytidine transport via diffusion (extracellular to periplasm) (CYTDtex)
   Cytidine [extracellular space] <-> Cytidine [periplasm]

19. D-Alanine transport via diffusion (extracellular to periplasm) (DALAtex)
   D-Alanine [extracellular space] <-> D-Alanine [periplasm]

20. D-arabinose transport via diffusion (extracellular to periplasm) (DARBtex)
   D Arabinose [extracellular space] <-> D Arabinose [periplasm]

21. Decanoate transport via diffusion (extracellular to periplasm) (DCAtex)
   Decanoate (n-C10:0) [extracellular space] <-> Decanoate (n-C10:0) [periplasm]

22. D-galacturonate transport via diffusion (extracellular to periplasm) (GALURtex)
   D-Galacturonate [extracellular space] <-> D-Galacturonate [periplasm]

23. D-gluconate transport via diffusion (extracellular to periplasm) (GLCNtex)
   D-Gluconate [extracellular space] <-> D-Gluconate [periplasm]

24. D-glucuronat transport via diffusion (extracellular to periplasm) (GLCURtex)
   D-Glucuronate [extracellular space] <-> D-Glucuronate [periplasm]

25. Guanosine transport via diffusion (extracellular to periplasm) (GSNtex)
   Guanosine [extracellular space] <-> Guanosine [periplasm]

26. H2O transport via diffusion (extracellular to periplasm) (H2Otex)
   H2O [extracellular space] <-> H2O [periplasm]
   Genes: none (spontaneous)

27. 3-hydroxycinnamic acid transport via diffusion (extracellular to periplasm) (HCINNMtex)
   3-hydroxycinnamic acid [extracellular space] <-> 3-hydroxycinnamic acid [periplasm]

28. 3-(3-hydroxyphenyl)propionate transport via diffusion (extracellular to periplasm) (HPPPNtex)
   3-(3-hydroxy-phenyl)propionate [extracellular space] <-> 3-(3-hydroxy-phenyl)propionate [periplasm]

29. Magnesium (Mg+2) transport via diffusion (extracellular to periplasm) (MG2tex)
   Magnesium [extracellular space] <-> Magnesium [periplasm]

30. Manganese (Mn+2) transport via diffusion (extracellular to periplasm) (MNtex)
   Mn2+ [extracellular space] <-> Mn2+ [periplasm]

31. Ammonia transport via diffusion (extracellular to periplasm) (NH4tex)
   Ammonium [extracellular space] <-> Ammonium [periplasm]
   Genes: none (spontaneous)

32. Octanoate transport via diffusion (extracellular to periplasm) (OCTAtex)
   Octanoate (n-C8:0) [extracellular space] <-> Octanoate (n-C8:0) [periplasm]

33. Pantothenate transport via diffusion (extracellular to periplasm) (PNTOtex)
   (R)-Pantothenate [extracellular space] <-> (R)-Pantothenate [periplasm]

34. Propanal transport via diffusion (extracellular to periplasm) (PPALtex)
   Propanal [extracellular space] <-> Propanal [periplasm]

35. Propionate transport via diffusion (PPAtex)
   Propionate (n-C3:0) [extracellular space] <-> Propionate (n-C3:0) [periplasm]

36. 3-phenylpropionate transport via diffusion (extracellular to periplasm) (PPPNtex)
   Phenylpropanoate [extracellular space] <-> Phenylpropanoate [periplasm]

37. L-Prolinylglycine transport via diffusion (extracellular to periplasm) (PROGLYtex)
   L-Prolinylglycine [extracellular space] <-> L-Prolinylglycine [periplasm]

38. Putrescine transport via diffusion (extracellular to periplasm) (PTRCtex)
   Putrescine [extracellular space] <-> Putrescine [periplasm]

39. Ribose transport via diffusion (extracellular to periplasm) (RIBtex)
   D-Ribose [extracellular space] <-> D-Ribose [periplasm]

40. Spermidine transport via diffusion (extracellular to periplasm) (SPMDtex)
   Spermidine [extracellular space] <-> Spermidine [periplasm]

41. Succinate transport via diffusion (extracellular to periplasm) (SUCCtex)
   Succinate [extracellular space] <-> Succinate [periplasm]

42. L-threonine transport via diffusion (extracellular to periplasm) (THRtex)
   L-Threonine [extracellular space] <-> L-Threonine [periplasm]

43. L-tyrosine transport via diffusion (extracellular to periplasm) (TYRtex)
   L-Tyrosine [extracellular space] <-> L-Tyrosine [periplasm]

44. Zinc (Zn+2) transport via diffusion (extracellular to periplasm) (Zn2tex)
   Zinc [extracellular space] <-> Zinc [periplasm]